Arginine and proline metabolism in Lactobacillus hamsteri DSM 5661 JCM 6256
Subsystem of EMBL GEMs Lactobacillus hamsteri DSM 5661 JCM 6256, a genome-scale metabolic model of Lactobacillus hamsteri DSM 5661 JCM 6256. It holds 3 reactions and 1 gene.
The model file names no subsystems; reactions are grouped by the subsystem or pathway that their identifiers have in BiGG, VMH, KEGG or MetaCyc, so a group may be only a fragment of its pathway.

1. Ornithine Decarboxylase (ORNDC), EC 4.1.1.17
   H+ + Ornithine -> CO2 + Putrescine  (cytosol)
   Genes: WP_025080733.1

2. Putrescine Transaminase (PTRCTA), EC 2.6.1.82
   2-Oxoglutarate + Putrescine -> 4-Aminobutanal + L-Glutamate  (cytosol)

3. Aminobutyraldehyde dehydrogenase (ABUTD), EC 1.2.1.3
   4-Aminobutanal + H2O + NAD+ -> 4-Aminobutanoate + 2 H+ + NADH  (cytosol)